A KEGG organism pathway
Organism: Sphingorhabdus lutea (Prokaryotes > Bacteria > Alphaproteobacteria > Sphingorhabdus)
Projected from a reference pathway through KEGG orthologs, so not all of it need apply to this organism.

[Genes]
LPB140_01575: DNA mismatch repair protein MutS [K03555]
LPB140_01395: DNA mismatch repair protein MutL [K03572]
LPB140_09645: DNA helicase II [K03657; EC 5.6.2.4]
LPB140_03740: hypothetical protein [K03601; EC 3.1.11.6]
LPB140_01370: exodeoxyribonuclease VII small subunit [K03602; EC 3.1.11.6]
LPB140_00545: single-stranded-DNA-specific exonuclease RecJ [K07462; EC 3.1.-.-]
LPB140_01610: single-stranded DNA-binding protein [K03111]
LPB140_07300: DNA polymerase III subunit alpha [K02337; EC 2.7.7.7]
LPB140_06040: DNA polymerase III subunit beta [K02338; EC 2.7.7.7]
LPB140_06675: hypothetical protein [K02343; EC 2.7.7.7]
LPB140_00050: hypothetical protein [K02340; EC 2.7.7.7]
LPB140_12095: hypothetical protein [K02340; EC 2.7.7.7]
LPB140_07750: hypothetical protein [K02341; EC 2.7.7.7]
LPB140_01675: DNA polymerase III subunit epsilon [K02342; EC 2.7.7.7]
LPB140_08680: hypothetical protein [K02339; EC 2.7.7.7]
LPB140_08975: DNA ligase (NAD(+)) LigA [K01972; EC 6.5.1.2]
LPB140_09660: hypothetical protein [K06223; EC 2.1.1.72]

The pathway described above: Mismatch repair - Sphingorhabdus lutea
KEGG pathway sphl03430
Class: Genetic Information Processing > Replication and repair
